Organism: Ceratophyllum demersum
Source: MapMan bin assignment (PLAZA 5.0)

Genes assigned to this bin (5):
CDE06G1714, CDE04G1218, CDE06G0251, CDE02G1455, CDE04G3057

MapMan bin: Coenzyme metabolism > tetrapyrrol biosynthesis > 5-aminolevulinic acid formation > glutamyl-tRNA reductase
Identifier: 7.12.1.2
Parent bin: Coenzyme metabolism > tetrapyrrol biosynthesis > 5-aminolevulinic acid formation
